Pathway: Ribosome - Marinilongibacter aquaticus
KEGG pathway maqa03010
Organism: Marinilongibacter aquaticus (Prokaryotes > Bacteria > Bacteroidota > Marinilongibacter)
The steps and any description are KEGG's general ones. This genome's genes are matched to them by orthology.
Only part of this genome's gene assignments is listed here.
Class: Genetic Information Processing > Translation

[Genes]
- rplA (LAG90_09925): large subunit ribosomal protein L1 [K02863]
- rplJ (LAG90_09920): large subunit ribosomal protein L10 [K02864]
- rplK (LAG90_09930): large subunit ribosomal protein L11 [K02867]
- rplN (LAG90_03735): large subunit ribosomal protein L14 [K02874]
- rplP (LAG90_03750): large subunit ribosomal protein L16 [K02878]
- rplQ (LAG90_03640): large subunit ribosomal protein L17 [K02879]
- rplR (LAG90_03705): large subunit ribosomal protein L18 [K02881]
- rplT (LAG90_01105): large subunit ribosomal protein L20 [K02887]
- rplU (LAG90_16845): large subunit ribosomal protein L21 [K02888]
- rplV (LAG90_03760): large subunit ribosomal protein L22 [K02890]
- rplW (LAG90_03775): large subunit ribosomal protein L23 [K02892]
- rplX (LAG90_03730): large subunit ribosomal protein L24 [K02895]
- rpmA (LAG90_16850): large subunit ribosomal protein L27 [K02899]
- rpmB (LAG90_16435): large subunit ribosomal protein L28 [K02902]
- rpmC (LAG90_03745): large subunit ribosomal protein L29 [K02904]
- rplC (LAG90_03785): large subunit ribosomal protein L3 [K02906]
- rpmD (LAG90_03695): large subunit ribosomal protein L30 [K02907]
- rpmF (LAG90_17060): large subunit ribosomal protein L32 [K02911]
- rpmG (LAG90_09390): large subunit ribosomal protein L33 [K02913]
- rpmH (LAG90_16055): large subunit ribosomal protein L34 [K02914]
- rpmI (LAG90_01110): large subunit ribosomal protein L35 [K02916]
- ykgO (LAG90_03665): large subunit ribosomal protein L36 [K02919]
- rplD (LAG90_03780): large subunit ribosomal protein L4 [K02926]
- rplE (LAG90_03725): large subunit ribosomal protein L5 [K02931]
- rplL (LAG90_09915): large subunit ribosomal protein L7/L12 [K02935]
- rplI (LAG90_16150): large subunit ribosomal protein L9 [K02939]
- rpsA (LAG90_10675): small subunit ribosomal protein S1 [K02945]
- rpsK (LAG90_03655): small subunit ribosomal protein S11 [K02948]
- rpsL (LAG90_10015): small subunit ribosomal protein S12 [K02950]
- rpsM (LAG90_03660): small subunit ribosomal protein S13 [K02952]
- rpsN (LAG90_03720): small subunit ribosomal protein S14 [K02954]
- rpsO (LAG90_02635): small subunit ribosomal protein S15 [K02956]
- rpsQ (LAG90_03740): small subunit ribosomal protein S17 [K02961]
- rpsR (LAG90_16145): small subunit ribosomal protein S18 [K02963]
- rpsS (LAG90_03765): small subunit ribosomal protein S19 [K02965]
- rpsB (LAG90_12340): small subunit ribosomal protein S2 [K02967]
- rpsU (LAG90_16720): small subunit ribosomal protein S21 [K02970]
- rpsC (LAG90_03755): small subunit ribosomal protein S3 [K02982]
- rpsD (LAG90_03650): small subunit ribosomal protein S4 [K02986]
- rpsE (LAG90_03700): small subunit ribosomal protein S5 [K02988]
- rpsF (LAG90_16140): small subunit ribosomal protein S6 [K02990]
- rpsG (LAG90_10020): small subunit ribosomal protein S7 [K02992]
- rpsH (LAG90_03715): small subunit ribosomal protein S8 [K02994]
- rpsI (LAG90_12345): small subunit ribosomal protein S9 [K02996]
